Organism: Ostreococcus lucimarinus

Inferred computationally, by protein orthology, from the curated rice pathway; names of forms and residue numbers follow that pathway's proteins.

Steps in order:

1. L-Glu converts to NAcGlu
Inputs: L-Glu + Ac-CoA
Outputs: NAcGlu + CoA-SH
Compartment: plastid stroma
Catalysed by: OSTLU_1828, L-glutamate N-acetyltransferase activity, acting on acetyl-CoA as donor (EC 2.3.1.1)
Where:
  L-Glu = L-glutamate(1-)
  Ac-CoA = acetyl-CoA(4-)
  NAcGlu = N-acetyl-L-glutamic acid
  CoA-SH = coenzyme A(4-)
Leads to: step 2

2. Conversion of NAcGlu to N-acetylglutamyl phosphate
Inputs: NAcGlu + ATP
Outputs: N-acetylglutamyl-phosphate + ADP
Compartment: plastid stroma
Catalysed by: OSTLU_52011, acetylglutamate kinase activity (EC 2.7.2.8)
Where:
  N-acetylglutamyl-phosphate = N-acetyl-L-gamma-glutamyl phosphate

3. Conversion of L-Glu to N-acetyl-L-ornithine
Inputs: L-Glu + N-acetyl-L-glutamate 5-semialdehyde
Outputs: N-acetyl-L-ornithine + 2OG
Compartment: plastid stroma
Catalysed by: OSTLU_19153, aspartate-semialdehyde dehydrogenase (NADP+) activity (EC 1.2.1.11)
Where:
  N-acetyl-L-glutamate 5-semialdehyde = 2-acetamido-5-oxopentanoic acid
  N-acetyl-L-ornithine = N(2)-acetyl-L-ornithine
  2OG = 2-oxoglutarate(2-)
Leads to: step 4
Leads on, in another pathway, to: Synthesis of L-Ornithine catalyzed by acetyltransferase

4. Synthesis of L-Ornithine catalyzed by deacetylase
Inputs: N-acetyl-L-ornithine + H2O
Outputs: L-Orn + CH3COO-
Compartment: plastid stroma
Catalysed by: OSTLU_29911, acetylornithine deacetylase activity (EC 3.5.1.16)
Where:
  L-Orn = L-ornithinium(1+)
  CH3COO- = acetic acid

Genes (4): OSTLU_1828, OSTLU_19153, OSTLU_29911, OSTLU_52011

These steps make up the pathway: Ornithine biosynthesis
Plant Reactome R-OLU-1119539; GO: L-ornithine biosynthetic process (GO:0006592)

Parent pathway: Amino acid biosynthesis